One subsystem of 293424.21 (emmamglass/bacterialvaginosis_interactions), a genome-scale metabolic model of uncultured Gardnerella sp.: 16 reactions and 11 genes.
The model file names no subsystems; reactions are grouped by the subsystem or pathway that their identifiers have in BiGG, VMH, KEGG or MetaCyc, so a group may be only a fragment of its pathway.
The model names genes by KEGG entries, such as lru:HMPREF0538_21547. These are probably homologs, not this organism's own genes.

1. 4-epimerase, EC 5.1.3.2
   UDP-glucose ⇌ UDP-galactose  (cytosol)
   Genes: lru:HMPREF0538_21547 or pfu:PF0402

2. UDP-D-galactopyranose furanomutase, EC 5.4.99.9
   UDP-galactose ⇌ UDP-D-galacto-1,4-furanose  (cytosol)
   Genes: lru:HMPREF0538_20380

3. UDPglucose:alpha-D-galactose-1-phosphate uridylyltransferase, EC 2.7.7.12
   UDP-glucose + D-Galactose 1-phosphate ⇌ UDP-galactose + Glucose-1-phosphate  (cytosol)
   Genes: lor:AYI71_02805

4. Lactose galactohydrolase, EC 3.2.1.108
   beta-Lactose + H2O ⇌ beta D-Galactose + ALPHA-D-GLUCOSE  (cytosol)
   Genes: lrt:LRI_1651 or lru:HMPREF0538_21494

5. Sucrose Alpha-Glucohydrolase, EC 3.2.1.10, 3.2.1.20, 3.2.1.26
   H2O + Sucrose ⇌ D-Fructose + ALPHA-D-GLUCOSE  (cytosol)
   Genes: ane:AN27039_2097

6. Melibiose Galactohydrolase, EC 3.2.1.22
   Melibiose + H2O ⇌ alpha-D-Galactose + ALPHA-D-GLUCOSE  (cytosol)
   Genes: lor:AYI71_00880

7. R06070, EC 3.2.1.-, 3.2.1.22
   Melitose + H2O ⇌ Sucrose + alpha-D-Galactose  (cytosol)
   Genes: lor:AYI71_00880

8. R03634, EC 3.2.1.22
   Stachyose + H2O ⇌ Melitose + alpha-D-Galactose  (cytosol)
   Genes: lor:AYI71_00880

9. Protein-N(pai)-phosphohistidine:sugar N(pai)-phosphotransferase, EC 2.7.1.69
   Protein N-pros-phosphohistidine + beta-Lactose ⇌ Lactose-6-phosphate + Protein histidine  (cytosol)
   Genes: lrl:LC705_00312

10. Protein-N(pai)-phosphohistidine:sugar N(pai)-phosphotransferase, EC 2.7.1.69
   Dulcose + Protein N-pros-phosphohistidine ⇌ Galactitol 1-phosphate + Protein histidine  (cytosol)
   Genes: ljf:FI9785_1756

11. Manninotriose Galactohydrolase, EC 3.2.1.22
   Manninotriose + H2O ⇌ Galactose + Melibiose  (cytosol)
   Genes: lor:AYI71_00880

12. ATP:D-galactose 1-phosphotransferase, EC 2.7.1.6
   ATP + Galactose ⇌ D-Galactose 1-phosphate + ADP + H+  (cytosol)
   Genes: lrr:N134_09415

13. Galactosylglycerol Galactohydrolase, EC 3.2.1.22
   Galactosylglycerol + H2O ⇌ Glycerol + Galactose  (cytosol)
   Genes: lor:AYI71_00880

14. Melibiitol Galactohydrolase, EC 3.2.1.22
   Melibiitol + H2O ⇌ Sorbitol + Galactose  (cytosol)
   Genes: lor:AYI71_00880

15. Epimelibiose Galactohydrolase, EC 3.2.1.22
   Epimelibiose + H2O ⇌ D-Mannose + Galactose  (cytosol)
   Genes: lor:AYI71_00880

16. 3-O-Alpha-D-Galactosyl-1D-Myo-Inositol Galactohydrolase, EC 3.2.1.22
   Galactinol + H2O ⇌ L-Inositol + Galactose  (cytosol)
   Genes: lor:AYI71_00880

Subsystem: Galactose metabolism